# DNA damage response > nucleotide excision repair (NER) > global genome nucleotide excision repair (GG-NER) > UV-damaged DNA-binding protein (UV-DDB) heterodimer

Organism: Vanilla planifolia
Source: MapMan bin assignment (PLAZA 5.0)

DNA damage response > nucleotide excision repair (NER) > global genome nucleotide excision repair (GG-NER) > UV-damaged DNA-binding protein (UV-DDB) heterodimer > ubiquitination complex adapter component DDB1 (1):
- HPP92_020750

DNA damage response > nucleotide excision repair (NER) > global genome nucleotide excision repair (GG-NER) > UV-damaged DNA-binding protein (UV-DDB) heterodimer > component DDB2 (2):
HPP92_019877 HPP92_019886

Identifier: 14.6.1.3
Parent bin: DNA damage response > nucleotide excision repair (NER) > global genome nucleotide excision repair (GG-NER)
Child terms with annotated genes: DNA damage response > nucleotide excision repair (NER) > global genome nucleotide excision repair (GG-NER) > UV-damaged DNA-binding protein (UV-DDB) heterodimer > ubiquitination complex adapter component DDB1 (1); DNA damage response > nucleotide excision repair (NER) > global genome nucleotide excision repair (GG-NER) > UV-damaged DNA-binding protein (UV-DDB) heterodimer > component DDB2 (2)
